Organism: Litoreibacter arenae DSM 19593. Proteins placed by automatic annotation (unreviewed entries).

Sub-pathway: spermidine from putrescine
Step 1 of 1: spermidine synthase (EC 2.5.1.16). Genes: speE (thalar_02010, S9RM61)
  S-adenosyl 3-(methylsulfanyl)propylamine + putrescine = S-methyl-5'-thioadenosine + spermidine + H(+) [RHEA:12721]

Pathway: spermidine biosynthesis (amine and polyamine biosynthesis) in Litoreibacter arenae DSM 19593.
